A KEGG organism pathway
Organism: Gemmata obscuriglobus (Prokaryotes > Bacteria > Planctomycetota > Gemmata)
Derived from the reference map by orthology, which does not show that the pathway is active here.

[Genes]
- C1280_22045: exo-alpha-sialidase [K01186; EC 3.2.1.18]
- C1280_34065: N4-(beta-N-acetylglucosaminyl)-L-asparaginase [K01444; EC 3.5.1.26]

Name of this pathway: Other glycan degradation - Gemmata obscuriglobus
KEGG pathway gog00511
Class: Metabolism > Glycan biosynthesis and metabolism
